Organism: Rhodanobacter glycinis. Proteins placed by automatic annotation (unreviewed entries).

Sub-pathway: D-ribose 5-phosphate from D-ribulose 5-phosphate (non-oxidative stage)
Step 1 of 1: ribose-5-phosphate isomerase (EC 5.3.1.6). Genes: rpiA (SAMN05192579_103118, A0A1I3ZTZ1), rpiA (EAH88_04125, A0A502FDH0)
  aldehydo-D-ribose 5-phosphate = D-ribulose 5-phosphate [RHEA:14657]

Sub-pathway: D-glyceraldehyde 3-phosphate and beta-D-fructose 6-phosphate from D-ribose 5-phosphate and D-xylulose 5-phosphate (non-oxidative stage)
Step 2 of 3: transaldolase (EC 2.2.1.2). Genes: tal (SAMN05192579_101455, A0A1I3YDW5), tal (SAMN05192579_104259, A0A1I4B4T1), tal (EAH88_08475, A0A502C7Z4)
  D-sedoheptulose 7-phosphate + D-glyceraldehyde 3-phosphate = D-erythrose 4-phosphate + beta-D-fructose 6-phosphate [RHEA:17053]

Sub-pathway: D-ribulose 5-phosphate from D-glucose 6-phosphate (oxidative stage)
Step 1 of 3: glucose-6-phosphate dehydrogenase (NADP(+)) (EC 1.1.1.49); glucose-6-phosphate dehydrogenase [NAD(P)(+)] (EC 1.1.1.363). Genes: zwf (SAMN05192579_104256, A0A1I4B314), zwf (SAMN05192579_11315, A0A1I4EK83), zwf (EAH88_08465, A0A502CA26), zwf (EAH88_09255, A0A502CDH5)
  D-glucose 6-phosphate + NADP(+) = 6-phospho-D-glucono-1,5-lactone + NADPH + H(+) [RHEA:15841]
Step 2 of 3: 6-phosphogluconolactonase (EC 3.1.1.31). Genes: pgl (SAMN05192579_104254, A0A1I4B289), pgl (SAMN05192579_11316, A0A1I4EKE6), pgl (EAH88_09250, A0A502CDW1)
  6-phospho-D-glucono-1,5-lactone + H2O = 6-phospho-D-gluconate + H(+) [RHEA:12556]
Step 3 of 3: phosphogluconate dehydrogenase (NADP(+)-dependent, decarboxylating) (EC 1.1.1.44). Genes: gndA (EAH88_03270, A0A502FEB4)
  6-phospho-D-gluconate + NADP(+) = D-ribulose 5-phosphate + CO2 + NADPH [RHEA:10116]

Not placed at a step:
Other members. Genes: SAMN05192579_104257 (A0A1I4B2P4), gnd (EAH88_09165, A0A502CAL9)

Pathway: pentose phosphate pathway (carbohydrate degradation) in Rhodanobacter glycinis.
